Photobacterium_phosphoreum_S17_bc13_testmultiplegenomes (TheMEMOLab/SalmonMicrobialGenomeAtlas_SMGA): Glycerophospholipid metabolism (part 1 of 2)
Organism: Photobacterium phosphoreum
153 reactions and 33 genes.

- 1,2-Diacyl-sn-glycerol (didodecanoyl, n-C12:0) + ATP -> ADP + H+ + 1,2-didodecanoyl-sn-glycerol 3-phosphate in the cytosol. diacylglycerol kinase (n-C12:0), encoded by Photobacterium_phosphoreum_S17_bc13__testmultiplegenomes.RAST.CDS.3362.
- CTP + H+ + 1,2-didodecanoyl-sn-glycerol 3-phosphate -> CDP-1,2-didodecanoylglycerol + Diphosphate in the cytosol. CDP-diacylglycerol synthetase (n-C12:0) (EC 2.7.7.41), encoded by Photobacterium_phosphoreum_S17_bc13__testmultiplegenomes.RAST.CDS.1447.
- CDP-1,2-didodecanoylglycerol + Glycerol 3-phosphate -> CMP + H+ + Phosphatidylglycerophosphate (didodecanoyl, n-C12:0) in the cytosol. Phosphatidylglycerol synthase (n-C12:0) (EC 2.7.8.5), encoded by Photobacterium_phosphoreum_S17_bc13__testmultiplegenomes.RAST.CDS.871.
- H2O + Phosphatidylglycerophosphate (didodecanoyl, n-C12:0) -> Phosphatidylglycerol (didodecanoyl, n-C12:0) + phosphate in the cytosol. phosphatidylglycerol phosphate phosphatase (n-C14:0) (EC 3.1.3.27), encoded by Photobacterium_phosphoreum_S17_bc13__testmultiplegenomes.RAST.CDS.2699 or Photobacterium_phosphoreum_S17_bc13__testmultiplegenomes.RAST.CDS.445.
- CDP-1,2-didodecanoylglycerol + L-serine -> CMP + H+ + phosphatidylserine (didodecanoyl, n-C12:0) in the cytosol. Phosphatidylserine syntase (n-C12:0) (EC 2.7.8.8), encoded by Photobacterium_phosphoreum_S17_bc13__testmultiplegenomes.RAST.CDS.2171.
- H+ + phosphatidylserine (didodecanoyl, n-C12:0) -> CO2 + phosphatidylethanolamine (didodecanoyl, n-C12:0) in the cytosol. Phosphatidylserine decarboxylase (n-C12:0) (EC 4.1.1.65), encoded by Photobacterium_phosphoreum_S17_bc13__testmultiplegenomes.RAST.CDS.333 or Photobacterium_phosphoreum_S17_bc13__testmultiplegenomes.RAST.CDS.2237 or Photobacterium_phosphoreum_S17_bc13__testmultiplegenomes.RAST.CDS.608.
- 1,2-Diacyl-sn-glycerol (ditetradecanoyl, n-C14:0) + ATP -> ADP + H+ + 1,2-ditetradecanoyl-sn-glycerol 3-phosphate in the cytosol. diacylglycerol kinase (n-C14:0), encoded by Photobacterium_phosphoreum_S17_bc13__testmultiplegenomes.RAST.CDS.3362.
- CTP + H+ + 1,2-ditetradecanoyl-sn-glycerol 3-phosphate -> CDP-1,2-ditetradecanoylglycerol + Diphosphate in the cytosol. CDP-diacylglycerol synthetase (n-C14:0) (EC 2.7.7.41), encoded by Photobacterium_phosphoreum_S17_bc13__testmultiplegenomes.RAST.CDS.1447.
- CDP-1,2-ditetradecanoylglycerol + Glycerol 3-phosphate -> CMP + H+ + Phosphatidylglycerophosphate (ditetradecanoyl, n-C14:0) in the cytosol. Phosphatidylglycerol synthase (n-C14:0), encoded by Photobacterium_phosphoreum_S17_bc13__testmultiplegenomes.RAST.CDS.871.
- H2O + Phosphatidylglycerophosphate (ditetradecanoyl, n-C14:0) -> Phosphatidylglycerol (ditetradecanoyl, n-C14:0) + phosphate in the cytosol. phosphatidylglycerol phosphate phosphatase (n-C14:0), encoded by Photobacterium_phosphoreum_S17_bc13__testmultiplegenomes.RAST.CDS.2699 or Photobacterium_phosphoreum_S17_bc13__testmultiplegenomes.RAST.CDS.445.
- CDP-1,2-ditetradecanoylglycerol + L-serine -> CMP + H+ + phosphatidylserine (ditetradecanoyl, n-C14:0) in the cytosol. Phosphatidylserine syntase (n-C14:0), encoded by Photobacterium_phosphoreum_S17_bc13__testmultiplegenomes.RAST.CDS.2171.
- H+ + phosphatidylserine (ditetradecanoyl, n-C14:0) -> CO2 + phosphatidylethanolamine (ditetradecanoyl, n-C14:0) in the cytosol. Phosphatidylserine decarboxylase (n-C14:0), encoded by Photobacterium_phosphoreum_S17_bc13__testmultiplegenomes.RAST.CDS.608 or Photobacterium_phosphoreum_S17_bc13__testmultiplegenomes.RAST.CDS.2237 or Photobacterium_phosphoreum_S17_bc13__testmultiplegenomes.RAST.CDS.333.
- 1,2-Diacyl-sn-glycerol (ditetradec-7-enoyl, n-C14:1) + ATP -> ADP + H+ + 1,2-ditetradec-7-enoyl-sn-glycerol 3-phosphate in the cytosol. diacylglycerol kinase (n-C14:1), encoded by Photobacterium_phosphoreum_S17_bc13__testmultiplegenomes.RAST.CDS.3362.
- CTP + H+ + 1,2-ditetradec-7-enoyl-sn-glycerol 3-phosphate -> CDP-1,2-ditetradec-7-enoylglycerol + Diphosphate in the cytosol. CDP-diacylglycerol synthetase (n-C14:1) (EC 2.7.7.41), encoded by Photobacterium_phosphoreum_S17_bc13__testmultiplegenomes.RAST.CDS.1447.
- CDP-1,2-ditetradec-7-enoylglycerol + Glycerol 3-phosphate -> CMP + H+ + Phosphatidylglycerophosphate (ditetradec-7-enoyl, n-C14:1) in the cytosol. Phosphatidylglycerol synthase (n-C14:1), encoded by Photobacterium_phosphoreum_S17_bc13__testmultiplegenomes.RAST.CDS.871.
- H2O + Phosphatidylglycerophosphate (ditetradec-7-enoyl, n-C14:1) -> Phosphatidylglycerol (ditetradec-7-enoyl, n-C14:1) + phosphate in the cytosol. phosphatidylglycerol phosphate phosphatase (n-C14:1), encoded by Photobacterium_phosphoreum_S17_bc13__testmultiplegenomes.RAST.CDS.2699 or Photobacterium_phosphoreum_S17_bc13__testmultiplegenomes.RAST.CDS.445.
- CDP-1,2-ditetradec-7-enoylglycerol + L-serine -> CMP + H+ + phosphatidylserine (ditetradec-7-enoyl, n-C14:1) in the cytosol. Phosphatidylserine syntase (n-C14:1), encoded by Photobacterium_phosphoreum_S17_bc13__testmultiplegenomes.RAST.CDS.2171.
- H+ + phosphatidylserine (ditetradec-7-enoyl, n-C14:1) -> CO2 + phosphatidylethanolamine (ditetradec-7-enoyl, n-C14:1) in the cytosol. Phosphatidylserine decarboxylase (n-C14:1), encoded by Photobacterium_phosphoreum_S17_bc13__testmultiplegenomes.RAST.CDS.333 or Photobacterium_phosphoreum_S17_bc13__testmultiplegenomes.RAST.CDS.2237 or Photobacterium_phosphoreum_S17_bc13__testmultiplegenomes.RAST.CDS.608.
- 1,2-Diacyl-sn-glycerol (dihexadecanoyl, n-C16:0) + ATP -> ADP + H+ + 1,2-dihexadecanoyl-sn-glycerol 3-phosphate in the cytosol. diacylglycerol kinase (n-C16:0) (EC 2.7.1.107), encoded by Photobacterium_phosphoreum_S17_bc13__testmultiplegenomes.RAST.CDS.3362.
- CTP + H+ + 1,2-dihexadecanoyl-sn-glycerol 3-phosphate -> CDP-1,2-dihexadecanoylglycerol + Diphosphate in the cytosol. CDP-diacylglycerol synthetase (n-C16:0) (EC 2.7.7.41), encoded by Photobacterium_phosphoreum_S17_bc13__testmultiplegenomes.RAST.CDS.1447.
- CDP-1,2-dihexadecanoylglycerol + Glycerol 3-phosphate -> CMP + H+ + Phosphatidylglycerophosphate (dihexadecanoyl, n-C16:0) in the cytosol. Phosphatidylglycerol synthase (n-C16:0) (EC 2.7.8.5), encoded by Photobacterium_phosphoreum_S17_bc13__testmultiplegenomes.RAST.CDS.871.
- H2O + Phosphatidylglycerophosphate (dihexadecanoyl, n-C16:0) -> Phosphatidylglycerol (dihexadecanoyl, n-C16:0) + phosphate in the cytosol. phosphatidylglycerol phosphate phosphatase (n-C16:0) (EC 3.1.3.27), encoded by Photobacterium_phosphoreum_S17_bc13__testmultiplegenomes.RAST.CDS.2699 or Photobacterium_phosphoreum_S17_bc13__testmultiplegenomes.RAST.CDS.445.
- CDP-1,2-dihexadecanoylglycerol + L-serine -> CMP + H+ + phosphatidylserine (dihexadecanoyl, n-C16:0) in the cytosol. Phosphatidylserine syntase (n-C16:0) (EC 2.7.8.8), encoded by Photobacterium_phosphoreum_S17_bc13__testmultiplegenomes.RAST.CDS.2171.
- H+ + phosphatidylserine (dihexadecanoyl, n-C16:0) -> CO2 + phosphatidylethanolamine (dihexadecanoyl, n-C16:0) in the cytosol. Phosphatidylserine decarboxylase (n-C16:0) (EC 4.1.1.65), encoded by Photobacterium_phosphoreum_S17_bc13__testmultiplegenomes.RAST.CDS.2237 or Photobacterium_phosphoreum_S17_bc13__testmultiplegenomes.RAST.CDS.608 or Photobacterium_phosphoreum_S17_bc13__testmultiplegenomes.RAST.CDS.333.
- 1,2-Diacyl-sn-glycerol (dihexadec-9-enoyl, n-C16:1) + ATP -> ADP + H+ + 1,2-dihexadec-9-enoyl-sn-glycerol 3-phosphate in the cytosol. diacylglycerol kinase (n-C16:1), encoded by Photobacterium_phosphoreum_S17_bc13__testmultiplegenomes.RAST.CDS.3362.
- CTP + H+ + 1,2-dihexadec-9-enoyl-sn-glycerol 3-phosphate -> CDP-1,2-dihexadec-9-enoylglycerol + Diphosphate in the cytosol. CDP-diacylglycerol synthetase (n-C16:1) (EC 2.7.7.41), encoded by Photobacterium_phosphoreum_S17_bc13__testmultiplegenomes.RAST.CDS.1447.
- CDP-1,2-dihexadec-9-enoylglycerol + Glycerol 3-phosphate -> CMP + H+ + Phosphatidylglycerophosphate (dihexadec-9-enoyl, n-C16:1) in the cytosol. Phosphatidylglycerol synthase (n-C16:1) (EC 2.7.8.5), encoded by Photobacterium_phosphoreum_S17_bc13__testmultiplegenomes.RAST.CDS.871.
- H2O + Phosphatidylglycerophosphate (dihexadec-9-enoyl, n-C16:1) -> Phosphatidylglycerol (dihexadec-9-enoyl, n-C16:1) + phosphate in the cytosol. phosphatidylglycerol phosphate phosphatase (n-C16:1) (EC 3.1.3.27), encoded by Photobacterium_phosphoreum_S17_bc13__testmultiplegenomes.RAST.CDS.2699 or Photobacterium_phosphoreum_S17_bc13__testmultiplegenomes.RAST.CDS.445.
- CDP-1,2-dihexadec-9-enoylglycerol + L-serine -> CMP + H+ + phosphatidylserine (dihexadec-9-enoyl, n-C16:1) in the cytosol. Phosphatidylserine syntase (n-C16:1) (EC 2.7.8.8), encoded by Photobacterium_phosphoreum_S17_bc13__testmultiplegenomes.RAST.CDS.2171.
- H+ + phosphatidylserine (dihexadec-9-enoyl, n-C16:1) -> CO2 + phosphatidylethanolamine (dihexadec-9enoyl, n-C16:1) in the cytosol. Phosphatidylserine decarboxylase (n-C16:1) (EC 4.1.1.65), encoded by Photobacterium_phosphoreum_S17_bc13__testmultiplegenomes.RAST.CDS.333 or Photobacterium_phosphoreum_S17_bc13__testmultiplegenomes.RAST.CDS.608 or Photobacterium_phosphoreum_S17_bc13__testmultiplegenomes.RAST.CDS.2237.
- 1,2-Diacyl-sn-glycerol (dioctadecanoyl, n-C18:0) + ATP -> ADP + H+ + 1,2-dioctadecanoyl-sn-glycerol 3-phosphate in the cytosol. diacylglycerol kinase (n-C18:0), encoded by Photobacterium_phosphoreum_S17_bc13__testmultiplegenomes.RAST.CDS.3362.
- CTP + H+ + 1,2-dioctadecanoyl-sn-glycerol 3-phosphate -> CDP-1,2-dioctadecanoylglycerol + Diphosphate in the cytosol. CDP-diacylglycerol synthetase (n-C18:0) (EC 2.7.7.41), encoded by Photobacterium_phosphoreum_S17_bc13__testmultiplegenomes.RAST.CDS.1447.
- CDP-1,2-dioctadecanoylglycerol + Glycerol 3-phosphate -> CMP + H+ + Phosphatidylglycerophosphate (dioctadecanoyl, n-C18:0) in the cytosol. Phosphatidylglycerol synthase (n-C18:0) (EC 2.7.8.5), encoded by Photobacterium_phosphoreum_S17_bc13__testmultiplegenomes.RAST.CDS.871.
- H2O + Phosphatidylglycerophosphate (dioctadecanoyl, n-C18:0) -> Phosphatidylglycerol (dioctadecanoyl, n-C18:0) + phosphate in the cytosol. phosphatidylglycerol phosphate phosphatase (n-C18:0) (EC 3.1.3.27), encoded by Photobacterium_phosphoreum_S17_bc13__testmultiplegenomes.RAST.CDS.2699 or Photobacterium_phosphoreum_S17_bc13__testmultiplegenomes.RAST.CDS.445.
- 2 Phosphatidylglycerol (dioctadecanoyl, n-C18:0) <-> cardiolipin (tetraoctadecanoyl, n-C18:0) + Glycerol in the cytosol. stearoyl-cardiolipin synthase, no gene assigned.
- Glycerol + NAD+ -> glycerone + H+ + NADH in the cytosol. Glycerol dehydrogenase (EC 1.1.1.6), encoded by Photobacterium_phosphoreum_S17_bc13__testmultiplegenomes.RAST.CDS.2550 or Photobacterium_phosphoreum_S17_bc13__testmultiplegenomes.RAST.CDS.3009.
- ATP + Glycerol -> ADP + Glycerol 3-phosphate + H+ in the cytosol. Glycerol Kinase (EC 2.7.1.30), encoded by Photobacterium_phosphoreum_S17_bc13__testmultiplegenomes.RAST.CDS.1836.
- Dodecanoyl-ACP (n-C12:0ACP) + Glycerol 3-phosphate -> 1-acyl-sn-glycerol 3-phosphate(2-) + acyl carrier protein in the cytosol. glycerol-3-phosphate acyltransferase (C12:0) (EC 2.3.1.15), encoded by (Photobacterium_phosphoreum_S17_bc13__testmultiplegenomes.RAST.CDS.1919 or Photobacterium_phosphoreum_S17_bc13__testmultiplegenomes.RAST.CDS.1918) or (Photobacterium_phosphoreum_S17_bc13__testmultiplegenomes.RAST.CDS.1043 or Photobacterium_phosphoreum_S17_bc13__testmultiplegenomes.RAST.CDS.3188 or Photobacterium_phosphoreum_S17_bc13__testmultiplegenomes.RAST.CDS.3189).
- 1-acyl-sn-glycerol 3-phosphate(2-) + H2O -> laurate + Glycerol 3-phosphate + H+ in the cytosol. Lysophospholipase L1 (2-acylglycerophosphotidate, n-C12:0), encoded by Photobacterium_phosphoreum_S17_bc13__testmultiplegenomes.RAST.CDS.4296 or Photobacterium_phosphoreum_S17_bc13__testmultiplegenomes.RAST.CDS.1945 or Photobacterium_phosphoreum_S17_bc13__testmultiplegenomes.RAST.CDS.4295.
- Glycerol 3-phosphate + Myristoyl-ACP (n-C14:0ACP) -> 1-tetradecanoyl-sn-glycerol 3-phosphate + acyl carrier protein in the cytosol. glycerol-3-phosphate acyltransferase (C14:0) (EC 2.3.1.15), encoded by Photobacterium_phosphoreum_S17_bc13__testmultiplegenomes.RAST.CDS.1919 or Photobacterium_phosphoreum_S17_bc13__testmultiplegenomes.RAST.CDS.1918.
- 1-tetradecanoyl-sn-glycerol 3-phosphate + Myristoyl-ACP (n-C14:0ACP) -> acyl carrier protein + 1,2-ditetradecanoyl-sn-glycerol 3-phosphate in the cytosol. 1-tetradecanoyl-sn-glycerol 3-phosphate O-acyltransferase (n-C14:0) (EC 2.3.1.51), encoded by Photobacterium_phosphoreum_S17_bc13__testmultiplegenomes.RAST.CDS.2414 or Photobacterium_phosphoreum_S17_bc13__testmultiplegenomes.RAST.CDS.2413.
- CoA + Palmitoyl-ACP (n-C16:0ACP) <-> acyl carrier protein + Palmitoyl-CoA (n-C16:0CoA) in the cytosol. hexadecanoyl-ACP[acyl-carrier-protein] transferase, encoded by Photobacterium_phosphoreum_S17_bc13__testmultiplegenomes.RAST.CDS.1045.
- CoA + Octadecanoyl-ACP (n-C18:0ACP) <-> acyl carrier protein + Stearoyl-CoA (n-C18:0CoA) in the cytosol. stearyl-ACP[acyl-carrier-protein] transferase, encoded by Photobacterium_phosphoreum_S17_bc13__testmultiplegenomes.RAST.CDS.1045.
- CoA + Myristoyl-ACP (n-C14:0ACP) <-> acyl carrier protein + Tetradecanoyl-CoA (n-C14:0CoA) in the cytosol. tetradecanoyl-ACP[acyl-carrier-protein] transferase, encoded by Photobacterium_phosphoreum_S17_bc13__testmultiplegenomes.RAST.CDS.1045.
- 1-tetradecanoyl-sn-glycerol 3-phosphate + H2O -> Glycerol 3-phosphate + H+ + tetradecanoate (n-C14:0) in the cytosol. Lysophospholipase L1 (2-acylglycerophosphotidate, n-C14:0), encoded by Photobacterium_phosphoreum_S17_bc13__testmultiplegenomes.RAST.CDS.1945 or Photobacterium_phosphoreum_S17_bc13__testmultiplegenomes.RAST.CDS.4295 or Photobacterium_phosphoreum_S17_bc13__testmultiplegenomes.RAST.CDS.4296.
- Glycerol 3-phosphate + cis-tetradec-7-enoyl-[acyl-carrier protein] (n-C14:1) -> 1-tetradec-7-enoyl-sn-glycerol 3-phosphate + acyl carrier protein in the cytosol. glycerol-3-phosphate acyltransferase (C14:1) (EC 2.3.1.15), encoded by (Photobacterium_phosphoreum_S17_bc13__testmultiplegenomes.RAST.CDS.1919 or Photobacterium_phosphoreum_S17_bc13__testmultiplegenomes.RAST.CDS.1918) or (Photobacterium_phosphoreum_S17_bc13__testmultiplegenomes.RAST.CDS.3189 or Photobacterium_phosphoreum_S17_bc13__testmultiplegenomes.RAST.CDS.3188 or Photobacterium_phosphoreum_S17_bc13__testmultiplegenomes.RAST.CDS.1043).
- 1-tetradec-7-enoyl-sn-glycerol 3-phosphate + H2O -> Glycerol 3-phosphate + H+ + tetradecenoate (n-C14:1) in the cytosol. Lysophospholipase L1 (2-acylglycerophosphotidate, n-C14:1), encoded by Photobacterium_phosphoreum_S17_bc13__testmultiplegenomes.RAST.CDS.4295 or Photobacterium_phosphoreum_S17_bc13__testmultiplegenomes.RAST.CDS.1945 or Photobacterium_phosphoreum_S17_bc13__testmultiplegenomes.RAST.CDS.4296.
- Glycerol 3-phosphate + Palmitoyl-ACP (n-C16:0ACP) -> 1-hexadecanoyl-sn-glycerol 3-phosphate + acyl carrier protein in the cytosol. glycerol-3-phosphate acyltransferase (C16:0) (EC 2.3.1.15), encoded by (Photobacterium_phosphoreum_S17_bc13__testmultiplegenomes.RAST.CDS.1919 or Photobacterium_phosphoreum_S17_bc13__testmultiplegenomes.RAST.CDS.1918) or (Photobacterium_phosphoreum_S17_bc13__testmultiplegenomes.RAST.CDS.1043 or Photobacterium_phosphoreum_S17_bc13__testmultiplegenomes.RAST.CDS.3188 or Photobacterium_phosphoreum_S17_bc13__testmultiplegenomes.RAST.CDS.3189).
- 1-hexadecanoyl-sn-glycerol 3-phosphate + H2O -> Glycerol 3-phosphate + H+ + Hexadecanoate (n-C16:0) in the cytosol. Lysophospholipase L1 (2-acylglycerophosphotidate, n-C16:0), encoded by Photobacterium_phosphoreum_S17_bc13__testmultiplegenomes.RAST.CDS.4295 or Photobacterium_phosphoreum_S17_bc13__testmultiplegenomes.RAST.CDS.1945 or Photobacterium_phosphoreum_S17_bc13__testmultiplegenomes.RAST.CDS.4296.
- Glycerol 3-phosphate + cis-hexadec-9-enoyl-[acyl-carrier protein] (n-C16:1) -> 1-hexadec-9-enoyl-sn-glycerol 3-phosphate + acyl carrier protein in the cytosol. glycerol-3-phosphate acyltransferase (C16:1) (EC 2.3.1.15), encoded by Photobacterium_phosphoreum_S17_bc13__testmultiplegenomes.RAST.CDS.1919 or Photobacterium_phosphoreum_S17_bc13__testmultiplegenomes.RAST.CDS.1918.
- 1-hexadec-9-enoyl-sn-glycerol 3-phosphate + H2O -> Glycerol 3-phosphate + H+ + Hexadecenoate (n-C16:1) in the cytosol. Lysophospholipase L1 (2-acylglycerophosphotidate, n-C16:1), encoded by Photobacterium_phosphoreum_S17_bc13__testmultiplegenomes.RAST.CDS.4295 or Photobacterium_phosphoreum_S17_bc13__testmultiplegenomes.RAST.CDS.1945 or Photobacterium_phosphoreum_S17_bc13__testmultiplegenomes.RAST.CDS.4296.
- Glycerol 3-phosphate + Octadecanoyl-ACP (n-C18:0ACP) -> 1-octadecanoyl-sn-glycerol 3-phosphate + acyl carrier protein in the cytosol. glycerol-3-phosphate acyltransferase (C18:0) (EC 2.3.1.15), encoded by Photobacterium_phosphoreum_S17_bc13__testmultiplegenomes.RAST.CDS.1918 or Photobacterium_phosphoreum_S17_bc13__testmultiplegenomes.RAST.CDS.1919.
- 1-octadecanoyl-sn-glycerol 3-phosphate + Octadecanoyl-ACP (n-C18:0ACP) -> acyl carrier protein + 1,2-dioctadecanoyl-sn-glycerol 3-phosphate in the cytosol. 1-octadecanoyl-sn-glycerol 3-phosphate O-acyltransferase (n-C18:0) (EC 2.3.1.51), no gene assigned.
- H2O + 1,2-dioctadecanoyl-sn-glycerol 3-phosphate -> 2-octadecanoyl-sn-glycerol 3-phosphate + octadecanoate (n-C18:0) in the cytosol. Phospholipase A1 (phosphatidate, n-C18:0), encoded by Photobacterium_phosphoreum_S17_bc13__testmultiplegenomes.RAST.CDS.952 or Photobacterium_phosphoreum_S17_bc13__testmultiplegenomes.RAST.CDS.4327.
- 2-octadecanoyl-sn-glycerol 3-phosphate + H2O -> Glycerol 3-phosphate + 2 H+ + octadecanoate (n-C18:0) in the cytosol. Lysophospholipase L2 (2-acylglycerophosphotidate, n-C18:0) (EC 3.1.1.5), encoded by Photobacterium_phosphoreum_S17_bc13__testmultiplegenomes.RAST.CDS.1945 or Photobacterium_phosphoreum_S17_bc13__testmultiplegenomes.RAST.CDS.4295 or Photobacterium_phosphoreum_S17_bc13__testmultiplegenomes.RAST.CDS.4296.
- Glycerol 3-phosphate + cis-octadec-11-enoyl-[acyl-carrier protein] (n-C18:1) -> 1-octadec-11-enoyl-sn-glycerol 3-phosphate + acyl carrier protein in the cytosol. glycerol-3-phosphate acyltransferase (C18:1) (EC 2.3.1.15), encoded by Photobacterium_phosphoreum_S17_bc13__testmultiplegenomes.RAST.CDS.1919 or Photobacterium_phosphoreum_S17_bc13__testmultiplegenomes.RAST.CDS.1918.
- 1-octadec-11-enoyl-sn-glycerol 3-phosphate + cis-octadec-11-enoyl-[acyl-carrier protein] (n-C18:1) -> acyl carrier protein + 1,2-dioctadec-11-enoyl-sn-glycerol 3-phosphate in the cytosol. 1-octadec-7-enoyl-sn-glycerol 3-phosphate O-acyltransferase (n-C18:1) (EC 2.3.1.51), encoded by Photobacterium_phosphoreum_S17_bc13__testmultiplegenomes.RAST.CDS.2413 or Photobacterium_phosphoreum_S17_bc13__testmultiplegenomes.RAST.CDS.2414.
- CTP + H+ + 1,2-dioctadec-11-enoyl-sn-glycerol 3-phosphate -> CDP-1,2-dioctadec-11-enoylglycerol + Diphosphate in the cytosol. CDP-diacylglycerol synthetase (n-C18:1) (EC 2.7.7.41), encoded by Photobacterium_phosphoreum_S17_bc13__testmultiplegenomes.RAST.CDS.1447.
- CDP-1,2-dioctadec-11-enoylglycerol + Glycerol 3-phosphate -> CMP + H+ + Phosphatidylglycerophosphate (dioctadec-11-enoyl, n-C18:1) in the cytosol. Phosphatidylglycerol synthase (n-C18:1) (EC 2.7.8.5), encoded by Photobacterium_phosphoreum_S17_bc13__testmultiplegenomes.RAST.CDS.871.
- H2O + Phosphatidylglycerophosphate (dioctadec-11-enoyl, n-C18:1) -> Phosphatidylglycerol (dioctadec-11-enoyl, n-C18:1) + phosphate in the cytosol. phosphatidylglycerol phosphate phosphatase (n-C18:1) (EC 3.1.3.27), encoded by Photobacterium_phosphoreum_S17_bc13__testmultiplegenomes.RAST.CDS.2699 or Photobacterium_phosphoreum_S17_bc13__testmultiplegenomes.RAST.CDS.445.
- CDP-1,2-dioctadec-11-enoylglycerol + L-serine -> CMP + H+ + phosphatidylserine (dioctadec-11-enoyl, n-C18:1) in the cytosol. Phosphatidylserine syntase (n-C18:1) (EC 2.7.8.8), encoded by Photobacterium_phosphoreum_S17_bc13__testmultiplegenomes.RAST.CDS.2171.
- H+ + phosphatidylserine (dioctadec-11-enoyl, n-C18:1) -> CO2 + phosphatidylethanolamine (dioctadec-11-enoyl, n-C18:1) in the cytosol. Phosphatidylserine decarboxylase (n-C18:1) (EC 4.1.1.65), encoded by Photobacterium_phosphoreum_S17_bc13__testmultiplegenomes.RAST.CDS.333 or Photobacterium_phosphoreum_S17_bc13__testmultiplegenomes.RAST.CDS.608 or Photobacterium_phosphoreum_S17_bc13__testmultiplegenomes.RAST.CDS.2237.
- 1-octadec-11-enoyl-sn-glycerol 3-phosphate + H2O -> Glycerol 3-phosphate + H+ + octadecenoate (n-C18:1) in the cytosol. Lysophospholipase L1 (2-acylglycerophosphotidate, n-C18:1), encoded by Photobacterium_phosphoreum_S17_bc13__testmultiplegenomes.RAST.CDS.4296 or Photobacterium_phosphoreum_S17_bc13__testmultiplegenomes.RAST.CDS.4295 or Photobacterium_phosphoreum_S17_bc13__testmultiplegenomes.RAST.CDS.1945.
- fa4coa,Anteiso-C15:0 CoA Anteisopentadecanoyl-CoA + Glycerol 3-phosphate + H+ -> 1-anteisopentadecanoyl-sn-glycerol 3-phosphate (12-methyl-tetradecanoyl, anteiso-C15) + CoA in the cytosol. anteisopentadecanoyl-glycerol-3-phosphate O-acyltransferase, encoded by Photobacterium_phosphoreum_S17_bc13__testmultiplegenomes.RAST.CDS.1919 or Photobacterium_phosphoreum_S17_bc13__testmultiplegenomes.RAST.CDS.1918.
- fa12coa,Anteiso-C17:0 CoA Anteisoheptadecanoyl-CoA + Glycerol 3-phosphate -> 1-anteisoheptadecanoyl-sn-glycerol 3-phosphate (14-methyl-hexadecanoyl, anteiso-C17) + CoA in the cytosol. anteisoheptadecanoyl-glycerol-3-phosphate O-acyltransferase, encoded by Photobacterium_phosphoreum_S17_bc13__testmultiplegenomes.RAST.CDS.1919 or Photobacterium_phosphoreum_S17_bc13__testmultiplegenomes.RAST.CDS.1918.
- Glycerol 3-phosphate + H+ + fa1coa,Iso-C14:0 CoA Isotetradecanoyl-CoA -> 1-isotetradecanoyl-sn-glycerol 3-phosphate (12-methyl-tridecanoyl, iso-C14) + CoA in the cytosol. isotetradecanoyl-glycerol-3-phosphate O-acyltransferase, encoded by Photobacterium_phosphoreum_S17_bc13__testmultiplegenomes.RAST.CDS.1919 or Photobacterium_phosphoreum_S17_bc13__testmultiplegenomes.RAST.CDS.1918.
- Glycerol 3-phosphate + H+ + fa3coa,Iso-C15:0 CoA Isopentadecanoyl-CoA -> 1-isopentadecanoyl-sn-glycerol 3-phosphate (13-methyl-tetradecanoyl, iso-C15) + CoA in the cytosol. isopentadecanoyl-glycerol-3-phosphate O-acyltransferase, encoded by Photobacterium_phosphoreum_S17_bc13__testmultiplegenomes.RAST.CDS.1919 or Photobacterium_phosphoreum_S17_bc13__testmultiplegenomes.RAST.CDS.1918.
- Glycerol 3-phosphate + H+ + fa6coa,Iso-C16:0 CoA Isohexadecanoyl-CoA -> 1-isohexadecanoyl-sn-glycerol 3-phosphate (14-methyl-pentadecanoyl, iso-C16) + CoA in the cytosol. isohexadecanoyl-glycerol-3-phosphate O-acyltransferase, encoded by Photobacterium_phosphoreum_S17_bc13__testmultiplegenomes.RAST.CDS.1919 or Photobacterium_phosphoreum_S17_bc13__testmultiplegenomes.RAST.CDS.1918.
- Glycerol 3-phosphate + fa11coa, Iso-C17:0 CoA Isoheptadecanoyl-CoA -> 1-isoheptadecanoyl-sn-glycerol 3-phosphate (15-methyl-hexadecanoyl, iso-C17) + CoA in the cytosol. isoheptadecanoyl-glycerol-3-phosphate O-acyltransferase, encoded by Photobacterium_phosphoreum_S17_bc13__testmultiplegenomes.RAST.CDS.1919 or Photobacterium_phosphoreum_S17_bc13__testmultiplegenomes.RAST.CDS.1918.
- Glycerol 3-phosphate + NAD+ <-> Dihydroxyacetone phosphate + H+ + NADH in the cytosol. Glycerol-3-Phosphate Dehydrogenase (NAD) (EC 1.1.1.8, 1.1.1.94), encoded by Photobacterium_phosphoreum_S17_bc13__testmultiplegenomes.RAST.CDS.1849.
- Dihydroxyacetone phosphate + H2O -> glycerone + phosphate in the cytosol. Alkaline Phosphatase (EC 3.1.3, 3.1.3.1, 3.1.3.2), encoded by Photobacterium_phosphoreum_S17_bc13__testmultiplegenomes.RAST.CDS.186.
- Glycerol 3-phosphate + NADP+ -> Dihydroxyacetone phosphate + H+ + NADPH in the cytosol. glycerol-3-phosphate dehydrogenase (NADP) (EC 1.1.1.94), encoded by Photobacterium_phosphoreum_S17_bc13__testmultiplegenomes.RAST.CDS.1849.
- Glycerol 3-phosphate + Ubiquinone-8 -> Dihydroxyacetone phosphate + Ubiquinol-8 in the cytosol. glycerol-3-phosphate dehydrogenase (ubiquinone-8), encoded by Photobacterium_phosphoreum_S17_bc13__testmultiplegenomes.RAST.CDS.1923 or Photobacterium_phosphoreum_S17_bc13__testmultiplegenomes.RAST.CDS.942 or (Photobacterium_phosphoreum_S17_bc13__testmultiplegenomes.RAST.CDS.941 and Photobacterium_phosphoreum_S17_bc13__testmultiplegenomes.RAST.CDS.940).
- Glycerol 3-phosphate + Menaquinone 8 -> Dihydroxyacetone phosphate + Menaquinol 8 in the cytosol. glycerol-3-phosphate dehydrogenase (menaquinone-8), encoded by Photobacterium_phosphoreum_S17_bc13__testmultiplegenomes.RAST.CDS.1923 or (Photobacterium_phosphoreum_S17_bc13__testmultiplegenomes.RAST.CDS.941 and Photobacterium_phosphoreum_S17_bc13__testmultiplegenomes.RAST.CDS.940).
- 2-Demethylmenaquinone 8 + Glycerol 3-phosphate -> 2-Demethylmenaquinol 8 + Dihydroxyacetone phosphate in the cytosol. glycerol-3-phosphate dehydrogenase (demethylmenaquinone-8) (EC 1.1.99.5), encoded by Photobacterium_phosphoreum_S17_bc13__testmultiplegenomes.RAST.CDS.1923 or (Photobacterium_phosphoreum_S17_bc13__testmultiplegenomes.RAST.CDS.940 and Photobacterium_phosphoreum_S17_bc13__testmultiplegenomes.RAST.CDS.941).
- FAD + Glycerol 3-phosphate -> Dihydroxyacetone phosphate + FADH2 in the cytosol. glycerol 3 phosphate dehydrogenase FAD irreversible, encoded by Photobacterium_phosphoreum_S17_bc13__testmultiplegenomes.RAST.CDS.940 or Photobacterium_phosphoreum_S17_bc13__testmultiplegenomes.RAST.CDS.941 or Photobacterium_phosphoreum_S17_bc13__testmultiplegenomes.RAST.CDS.1923.
- CDP-1,2-dianteisopentadecanoylglycerol (12-methyl-tetradecanoyl, anteiso-C15) + Glycerol 3-phosphate -> CMP + H+ + Phosphatidylglycerophosphate (12-methyl-tetradecanoyl, anteiso-C15) in the cytosol. anteisopentadecanoyl-CDPdiacylglycerolsn-glycerol-3-phosphate 3-phosphatidyltransferase, encoded by Photobacterium_phosphoreum_S17_bc13__testmultiplegenomes.RAST.CDS.871.
- H2O + Phosphatidylglycerophosphate (12-methyl-tetradecanoyl, anteiso-C15) -> Phosphatidylglycerol (12-methyl-tetradecanoyl, anteiso-C15) + phosphate in the cytosol. anteisopentadecanoyl-Phosphatidylglycerophosphate phosphohydrolase, encoded by Photobacterium_phosphoreum_S17_bc13__testmultiplegenomes.RAST.CDS.2699 or Photobacterium_phosphoreum_S17_bc13__testmultiplegenomes.RAST.CDS.445.
- CDP-1,2-dianteisoheptadecanoylglycerol (14-methyl-hexadecanoyl, anteiso-C17) + Glycerol 3-phosphate -> CMP + H+ + Phosphatidylglycerophosphate (14-methyl-hexadecanoyl, anteiso-C17) in the cytosol. anteisoheptadecanoyl-CDPdiacylglycerolsn-glycerol-3-phosphate 3-phosphatidyltransferase, encoded by Photobacterium_phosphoreum_S17_bc13__testmultiplegenomes.RAST.CDS.871.
- H2O + Phosphatidylglycerophosphate (14-methyl-hexadecanoyl, anteiso-C17) -> Phosphatidylglycerol (14-methyl-hexadecanoyl, anteiso-C17) + phosphate in the cytosol. anteisoheptadecanoyl-Phosphatidylglycerophosphate phosphohydrolase, encoded by Photobacterium_phosphoreum_S17_bc13__testmultiplegenomes.RAST.CDS.2699 or Photobacterium_phosphoreum_S17_bc13__testmultiplegenomes.RAST.CDS.445.
- CDP-1,2-diisotetradecanoylglycerol (12-methyl-tridecanoyl, iso-C14) + Glycerol 3-phosphate -> CMP + H+ + Phosphatidylglycerophosphate (12-methyltridecanoyl, iso-C14) in the cytosol. isotetradecanoyl-CDPdiacylglycerolsn-glycerol-3-phosphate 3-phosphatidyltransferase, encoded by Photobacterium_phosphoreum_S17_bc13__testmultiplegenomes.RAST.CDS.871.